L-leucine biosynthesis in Micromonospora pallida

Class: Amino-acid biosynthesis. Proteins placed by automatic annotation (unreviewed entries).

Sub-pathway: L-leucine from 3-methyl-2-oxobutanoate
Step 1 of 4: 2-isopropylmalate synthase (EC 2.3.3.13). Genes: leuA (GA0074692_5491, A0A1C6TDD8)
  3-methyl-2-oxobutanoate + acetyl-CoA + H2O = (2S)-2-isopropylmalate + CoA + H(+) [RHEA:21524]
Step 2 of 4: 3-isopropylmalate dehydratase (EC 4.2.1.33). Genes: leuD (GA0074692_3730, A0A1C6SWT2), leuC (GA0074692_3731, A0A1C6SX28)
  (2R,3S)-3-isopropylmalate = (2S)-2-isopropylmalate [RHEA:32287]
Step 4 of 4: branched-chain-amino-acid transaminase (EC 2.6.1.42). Genes: GA0074692_3756 (A0A1C6SX23)
  L-isoleucine + 2-oxoglutarate = (S)-3-methyl-2-oxopentanoate + L-glutamate [RHEA:24801]
  L-leucine + 2-oxoglutarate = 4-methyl-2-oxopentanoate + L-glutamate [RHEA:18321]
  L-valine + 2-oxoglutarate = 3-methyl-2-oxobutanoate + L-glutamate [RHEA:24813]
